Carbapenem biosynthesis - Azospira oryzae
KEGG pathway dsu00332
Organism: Azospira oryzae (Prokaryotes > Bacteria > Betaproteobacteria > Azospira)
Genes are placed on KEGG's reference pathway by orthology. The organism may not use every step.
Class: Metabolism > Biosynthesis of other secondary metabolites

## Reactions
* L-Glutamate => L-Glutamyl 5-phosphate. ATP + L-Glutamate <=> ADP + L-Glutamyl 5-phosphate (R00239, EC 2.7.2.11). Catalysed by glutamate 5-kinase: Dsui_0166.
* L-Glutamyl 5-phosphate => L-Glutamate 5-semialdehyde. L-Glutamate 5-semialdehyde + Orthophosphate + NADP+ <=> L-Glutamyl 5-phosphate + NADPH + H+ (R03313, EC 1.2.1.41). Catalysed by glutamate-5-semialdehyde dehydrogenase: Dsui_1220.
